# Cell cycle organisation > mitosis and meiosis > meiotic recombination > meiotic crossover > FANCM-MHF DNA remodeling complex > DNA translocase component FANCM

Organism: Sorghum bicolor
Source: MapMan bin assignment (PLAZA 5.0)

Genes assigned to this bin (1):
- LOC8079734 (DEAD-box ATP-dependent RNA helicase FANCM)

Identifier: 13.3.5.5.4.1
Parent bin: Cell cycle organisation > mitosis and meiosis > meiotic recombination > meiotic crossover > FANCM-MHF DNA remodeling complex
